EMBL GEMs Bacillus solani FJAT 18043: Purine and Pyrimidine Biosynthesis
Organism: Bacillus solani FJAT 18043
19 reactions and 23 genes.
The model file names no subsystems; reactions are grouped by the subsystem or pathway that their identifiers have in BiGG, VMH, KEGG or MetaCyc, so a group may be only a fragment of its pathway.

1. Aspartate carbamoyltransferase, EC 2.1.3.2
   L-Aspartate + Carbamoyl phosphate → N-Carbamoyl-L-aspartate + H+ + Phosphate  (cytosol)
   Genes: WP_053475600.1

2. Dihydroorotase, EC 3.5.2.3
   (S)-Dihydroorotate + H2O ⇌ N-Carbamoyl-L-aspartate + H+  (cytosol)
   Genes: WP_053475601.1 or WP_053476628.1

3. CTP synthase (glutamine), EC 6.3.4.2
   ATP + L-Glutamine + H2O + UTP → ADP + CTP + L-Glutamate + 2 H+ + Phosphate  (cytosol)
   Genes: WP_053478521.1

4. Dihydoorotic acid dehydrogenase  irreversible, EC 1.3.99.11
   (S)-Dihydroorotate + O2 → Hydrogen peroxide + Orotate  (cytosol)
   Genes: WP_053475604.1 and WP_053475605.1

5. Orotate phosphoribosyltransferase, EC 2.4.2.10
   Orotidine 5'-phosphate + Diphosphate ⇌ Orotate + 5-Phospho-alpha-D-ribose 1-diphosphate  (cytosol)
   Genes: WP_053475607.1

6. Glutamine phosphoribosyldiphosphate amidotransferase, EC 2.4.2.14
   L-Glutamine + H2O + 5-Phospho-alpha-D-ribose 1-diphosphate → L-Glutamate + Diphosphate + 5-Phospho-beta-D-ribosylamine  (cytosol)
   Genes: WP_056682314.1

7. Phosphoribosylglycinamide synthase, EC 6.3.4.13
   ATP + Glycine + 5-Phospho-beta-D-ribosylamine ⇌ ADP + N1-(5-Phospho-D-ribosyl)glycinamide + H+ + Phosphate  (cytosol)
   Genes: WP_056682318.1

8. Phosphoribosylglycinamide formyltransferase, EC 2.1.2.2
   10-Formyltetrahydrofolate + N1-(5-Phospho-D-ribosyl)glycinamide ⇌ N2-Formyl-N1-(5-phospho-D-ribosyl)glycinamide + H+ + 5,6,7,8-Tetrahydrofolate  (cytosol)
   Genes: WP_053479289.1

9. Phosphoribosylaminoimidazolecarboxamide formyltransferase, EC 2.1.2.3
   10-Formyltetrahydrofolate + 5-Amino-1-(5-Phospho-D-ribosyl)imidazole-4-carboxamide ⇌ 5-Formamido-1-(5-phospho-D-ribosyl)imidazole-4-carboxamide + 5,6,7,8-Tetrahydrofolate  (cytosol)
   Genes: WP_053479288.1

10. GAR transformylase-T, EC 2.1.2.-
   ATP + Formate + N1-(5-Phospho-D-ribosyl)glycinamide → ADP + N2-Formyl-N1-(5-phospho-D-ribosyl)glycinamide + H+ + Phosphate  (cytosol)
   Genes: WP_053475832.1

11. Orotidine-5'-phosphate decarboxylase, EC 4.1.1.23
   H+ + Orotidine 5'-phosphate → CO2 + UMP  (cytosol)
   Genes: WP_053475606.1

12. Phosphoribosylaminoimidazolesuccinocarboxamide synthase, EC 6.3.2.6
   5-amino-1-(5-phospho-D-ribosyl)imidazole-4-carboxylate + L-Aspartate + ATP → (S)-2-[5-Amino-1-(5-phospho-D-ribosyl)imidazole-4-carboxamido]succinate + ADP + H+ + Phosphate  (cytosol)
   Genes: WP_053479295.1

13. Adenylosuccinate lyase, EC 4.3.2.2
   (S)-2-[5-Amino-1-(5-phospho-D-ribosyl)imidazole-4-carboxamido]succinate ⇌ 5-Amino-1-(5-Phospho-D-ribosyl)imidazole-4-carboxamide + Fumarate  (cytosol)
   Genes: WP_056682307.1

14. Adenylsuccinate lyase, EC 4.3.2.2
   N6-(1,2-Dicarboxyethyl)-AMP ⇌ AMP + Fumarate  (cytosol)
   Genes: WP_056682307.1

15. Adenylosuccinate synthase, EC 6.3.4.4
   L-Aspartate + GTP + IMP → N6-(1,2-Dicarboxyethyl)-AMP + GDP + 2 H+ + Phosphate  (cytosol)
   Genes: WP_056687000.1

16. Guanylate kinase  GMPdATP, EC 2.7.4.8
   DATP + GMP ⇌ DADP + GDP  (cytosol)
   Genes: WP_053475611.1 or WP_053476040.1

17. GMP reductase, EC 1.7.1.7
   GMP + 2 H+ + NADPH → IMP + NADP+ + Ammonium  (cytosol)
   Genes: WP_053479157.1

18. IMP dehydrogenase, EC 1.1.1.205
   H2O + IMP + NAD+ → H+ + NADH + Xanthosine 5'-phosphate  (cytosol)
   Genes: WP_053475315.1 or WP_053478160.1 or WP_082446782.1

19. GMP synthase, EC 6.3.5.2
   ATP + L-Glutamine + H2O + Xanthosine 5'-phosphate → AMP + L-Glutamate + GMP + 2 H+ + Diphosphate  (cytosol)
   Genes: WP_056682297.1